CDP-diacylglycerol biosynthesis in Qingshengfaniella alkalisoli

Class: Phospholipid metabolism. Proteins placed by automatic annotation (unreviewed entries).

Sub-pathway: CDP-diacylglycerol from sn-glycerol 3-phosphate
Step 3 of 3: phosphatidate cytidylyltransferase (EC 2.7.7.41). Genes: FPZ52_06625 (A0A5B8IUK2)
  a 1,2-diacyl-sn-glycero-3-phosphate + CTP + H(+) = a CDP-1,2-diacyl-sn-glycerol + diphosphate [RHEA:16229]
